Organism: Olea europaea
Source: MapMan bin assignment (PLAZA 5.0)

Genes assigned to this bin (1):
- Oeu033264.1

MapMan bin: Protein biosynthesis > mRNA quality control > NGD No-Go Decay > DOM34-HBS1 aberrant mRNA detection complex > component DOM34/LML1
Identifier: 17.3.3.1.1
Parent bin: Protein biosynthesis > mRNA quality control > NGD No-Go Decay > DOM34-HBS1 aberrant mRNA detection complex
